Protoporphyrin-IX biosynthesis in Pipra filicauda

Class: Porphyrin-containing compound metabolism. Proteins placed by automatic annotation (unreviewed entries).

Sub-pathway: 5-aminolevulinate from glycine
Step 1 of 1: 5-aminolevulinate synthase (EC 2.3.1.37). Genes: ALAS1 (A0A6J2H7A1)
  succinyl-CoA + glycine + H(+) = 5-aminolevulinate + CO2 + CoA [RHEA:12921]

Sub-pathway: coproporphyrinogen-III from 5-aminolevulinate
Step 1 of 4: porphobilinogen synthase (EC 4.2.1.24). Genes: ALAD (A0A6J2J2C7)
  2 5-aminolevulinate = porphobilinogen + 2 H2O + H(+) [RHEA:24064]
Step 2 of 4: hydroxymethylbilane synthase (EC 2.5.1.61). Genes: HMBS (A0A6J2GFM8)
  4 porphobilinogen + H2O = hydroxymethylbilane + 4 NH4(+) [RHEA:13185]
Step 3 of 4: uroporphyrinogen-III synthase (EC 4.2.1.75). Genes: UROS (A0A6J2H3C1)
  hydroxymethylbilane = uroporphyrinogen III + H2O [RHEA:18965]
Step 4 of 4: uroporphyrinogen decarboxylase (EC 4.1.1.37). Genes: UROD (A0A6J2ITN3)
  uroporphyrinogen III + 4 H(+) = coproporphyrinogen III + 4 CO2 [RHEA:19865]
  uroporphyrinogen I + 4 H(+) = coproporphyrinogen I + 4 CO2 [RHEA:31239]

Sub-pathway: protoporphyrinogen-IX from coproporphyrinogen-III (O2 route)
Step 1 of 1: coproporphyrinogen oxidase (EC 1.3.3.3). Genes: CPOX (A0A6J2H7Z9)
  coproporphyrinogen III + O2 + 2 H(+) = protoporphyrinogen IX + 2 CO2 + 2 H2O [RHEA:18257]
